Tetrahydrofolate biosynthesis in Rhizobium mesoamericanum STM3625

Class: Cofactor biosynthesis. Proteins placed by automatic annotation (unreviewed entries).

Sub-pathway: 2-amino-4-hydroxy-6-hydroxymethyl-7,8-dihydropteridine diphosphate from 7,8-dihydroneopterin triphosphate
Step 3 of 4: dihydroneopterin aldolase (EC 4.1.2.25). Genes: folB (BN77_3022, K0PPN9)
  7,8-dihydroneopterin = 6-hydroxymethyl-7,8-dihydropterin + glycolaldehyde [RHEA:10540]

Sub-pathway: 7,8-dihydrofolate from 2-amino-4-hydroxy-6-hydroxymethyl-7,8-dihydropteridine diphosphate and 4-aminobenzoate
Step 1 of 2: dihydropteroate synthase (EC 2.5.1.15). Genes: folP (BN77_3023, K0Q0F7)
  (7,8-dihydropterin-6-yl)methyl diphosphate + 4-aminobenzoate = 7,8-dihydropteroate + diphosphate [RHEA:19949]
Step 2 of 2: tetrahydrofolate synthase (EC 6.3.2.17). Genes: folC (BN77_0850, K0Q0Y4)
  (6S)-5,6,7,8-tetrahydrofolyl-(gamma-L-Glu)(n) + L-glutamate + ATP = (6S)-5,6,7,8-tetrahydrofolyl-(gamma-L-Glu)(n+1) + ADP + phosphate + H(+) [RHEA:10580]

Sub-pathway: 5,6,7,8-tetrahydrofolate from 7,8-dihydrofolate
Step 1 of 1: dihydrofolate reductase (EC 1.5.1.3). Genes: dhfrIII (BN77_4078, K0Q328)
  (6S)-5,6,7,8-tetrahydrofolate + NADP(+) = 7,8-dihydrofolate + NADPH + H(+) [RHEA:15009]

Not placed at a step:
Other members. Genes: folK (BN77_3021, K0PWY1)
